Methanothermobacter tenebrarum RMAS

Carbohydrate-active enzymes of this genome, by CAZy family (locus or protein name [GenBank protein]).
Taxonomy ID: 680118
Lineage: cellular organisms; Archaea; Methanobacteriati; Methanobacteriota; Methanomada group; Methanobacteria; Methanobacteriales; Methanobacteriaceae; Methanothermobacter
Glycoside Hydrolases (GH) in 1 proteins; GlycosylTransferases (GT) in 26 proteins

GH38 (1): MTTB_02890 [BDH78910.1]
GT2 (7): MTTB_08040 [BDH79425.1]; MTTB_13450 (fragment) [BDH79966.1]; MTTB_06290 (fragment) [BDH79250.1]; MTTB_13460 [BDH79967.1]; MTTB_13470 (fragment) [BDH79968.1]; MTTB_10610 [BDH79682.1]; MTTB_07310 [BDH79352.1]
GT2+GT1 (1): MTTB_04960 [BDH79117.1]
GT4 (10): MTTB_13380 [BDH79959.1]; MTTB_06280 [BDH79249.1]; MTTB_13440 [BDH79965.1]; MTTB_08060 [BDH79427.1]; MTTB_13350 (fragment) [BDH79956.1]; MTTB_05750 [BDH79196.1]; MTTB_08310 [BDH79452.1]; MTTB_08330 (fragment) [BDH79454.1]; MTTB_09610 [BDH79582.1]; MTTB_13410 [BDH79962.1]
GT28 (1): MTTB_13930 (fragment) [BDH80014.1]
GT55 (1): MTTB_02910 [BDH78912.1]
GT66 (4): MTTB_11640 [BDH79785.1]; MTTB_13750 [BDH79996.1]; MTTB_11610 (fragment) [BDH79782.1]; MTTB_11630 (fragment) [BDH79784.1]
GT81 (1): MTTB_15810 [BDH80202.1]